KBase model GCF_000025285.1: Pyruvate metabolism
Organism: Archaeoglobus profundus DSM 5631
5 reactions and 3 genes.
The model file names no subsystems; reactions are grouped by the subsystem or pathway that their identifiers have in BiGG, VMH, KEGG or MetaCyc, so a group may be only a fragment of its pathway.

1. (S)-Malate:NADP+ oxidoreductase(oxaloacetate-decarboxylating), EC 1.1.1.40
   NADP + L-Malate → NADPH + CO2 + Pyruvate  (cytosol)
   Genes: ARCPR_RS09220

2. ATP:pyruvate,water phosphotransferase, EC 2.7.9.2
   H2O + ATP + Pyruvate → Phosphate + AMP + Phosphoenolpyruvate + 3 H+  (cytosol)
   Genes: ppsA [ARCPR_RS07300]

3. phosphate:oxaloacetate carboxy-lyase (adding phosphate;phosphoenolpyruvate-forming), EC 4.1.1.31
   H2O + CO2 + Phosphoenolpyruvate → Phosphate + Oxaloacetate + H+  (cytosol)

4. Acetyl-CoA:formate C-acetyltransferase, EC 2.3.1.54
   CoA + Pyruvate → Acetyl-CoA + Formate  (cytosol)

5. (R)-S-Lactoylglutathione hydrolase, EC 3.1.2.6
   H2O + (R)-S-Lactoylglutathione → GSH + H+ + D-Lactate  (cytosol)
   Genes: ARCPR_RS00895

Genes: ppsA, ARCPR_RS09220, ARCPR_RS00895